GMP biosynthesis in Komagataeibacter melaceti

Class: Purine metabolism. Proteins placed by automatic annotation (unreviewed entries).

Sub-pathway: GMP from XMP (L-Gln route)
Step 1 of 1: GMP synthase (glutamine-hydrolyzing) (EC 6.3.5.2). Genes: guaA (DY926_16575, A0A371YW55)
  XMP + L-glutamine + ATP + H2O = GMP + L-glutamate + AMP + diphosphate + 2 H(+) [RHEA:11680]
